Thyroid hormone biosynthesis in Struthio camelus australis

Class: Hormone biosynthesis. Proteins placed by automatic annotation (unreviewed entries).

Member: NAD(P)H oxidase (H2O2-forming) (EC 1.6.3.1). Genes: N308_13026 (A0A093HCA9)
  NADH + O2 + H(+) = H2O2 + NAD(+) [RHEA:11264]
  NADPH + O2 + H(+) = H2O2 + NADP(+) [RHEA:11260]
Member: iodide peroxidase (EC 1.11.1.8). Genes: N308_09558 (A0A093HGI9)
  [thyroglobulin]-3-iodo-L-tyrosine + iodide + H2O2 + H(+) = [thyroglobulin]-3,5-diiodo-L-tyrosine + 2 H2O [RHEA:48960]
  2 [thyroglobulin]-3,5-diiodo-L-tyrosine + H2O2 = [thyroglobulin]-L-thyroxine + [thyroglobulin]-dehydroalanine + 2 H2O [RHEA:48964]
  [thyroglobulin]-L-tyrosine + iodide + H2O2 + H(+) = [thyroglobulin]-3-iodo-L-tyrosine + 2 H2O [RHEA:48956]
  2 iodide + H2O2 + 2 H(+) = diiodine + 2 H2O [RHEA:23336]
  [thyroglobulin]-3-iodo-L-tyrosine + [thyroglobulin]-3,5-diiodo-L-tyrosine + H2O2 = [thyroglobulin]-3,3',5-triiodo-L-thyronine + [thyroglobulin]-dehydroalanine + 2 H2O [RHEA:48968]
